# Mucin type O-glycan biosynthesis - Nomia melanderi (Alkali bee)
KEGG pathway nmea00512
Organism: Nomia melanderi (Alkali bee) (Eukaryotes > Animals > Insects > Hymenoptera)
Genes are placed on KEGG's reference pathway by orthology. The organism may not use every step.
Class: Metabolism > Glycan biosynthesis and metabolism

O-glycans are a class of glycans that modify serine or threonine residues of proteins. Biosynthesis of O-glycans starts from the transfer of N-acetylgalactosamine (GalNAc) to serine or threonine. The first GalNAc may be extended with sugars including galactose, N-acetylglucosamine, fucose, or sialic acid, but not mannose, glucose, or xylose. Depending on the sugars added, there are four common O-glycan core structures, cores 1 through 4, and an additional four, cores 5 though 8. Mucins are highly O-glycosylated glycoproteins ubiquitous in mucous secretions on cell surfaces and in body fluids. Mucin O-glycans can be branched, and many sugars or groups of sugars are antigenic. Important modifications of mucin O-glycans include O-acetylation of sialic acid and O-sulfation of galactose and N-acetylglucosamine.

Reactions
[Protein]-L-serine + UDP-N-acetyl-D-galactosamine => Tn antigen. UDP-N-acetyl-D-galactosamine + [Protein]-L-serine <=> UDP + Tn antigen (R05907, EC 2.4.1.41). Catalysed by polypeptide N-acetylgalactosaminyltransferase: Pgant9 (116428618), 116423935, 116430650, Pgant5 (116430658), Pgant7 (116425273), Pgant2 (116432435), Pgant35A (116433994).
Tn antigen => Thomsen-Friedenreich antigen. UDP-D-galactose + Tn antigen <=> UDP + Thomsen-Friedenreich antigen (R05908, EC 2.4.1.122). Catalysed by glycoprotein-N-acetylgalactosamine 3-beta-galactosyltransferase: 116425356, C1GalTA (116425533).
